MapMan bin: Protein homeostasis > proteolysis > serine-type peptidase activities > mitochondrion Clp-type protease complex > chaperone component ClpX
Species: Trochodendron aralioides
Database: MapMan bin assignment (PLAZA 5.0)
Identifier: 19.4.2.8.2
Parent bin: Protein homeostasis > proteolysis > serine-type peptidase activities > mitochondrion Clp-type protease complex

Genes assigned to this bin (3):
- TAR374G1536
- TAR381G0579
- TAR381G1164
